superpathway of chorismate metabolism in Baumannia cicadellinicola str. Hc (Homalodisca coagulata)
Subsystem of KBase model GCF_000013185.1, a genome-scale metabolic model of Baumannia cicadellinicola str. Hc (Homalodisca coagulata). It holds 3 reactions and 1 gene.
The model file names no subsystems; reactions are grouped by the subsystem or pathway that their identifiers have in BiGG, VMH, KEGG or MetaCyc, so a group may be only a fragment of its pathway.

1. GTP 7,8-8,9-dihydrolase, EC 3.5.4.16
   H2O + GTP -> Formate + H+ + 7,8-Dihydroneopterin 3'-triphosphate  (cytosol)
   Genes: BCI_RS01955

2. 1,4-dihydroxy-2-naphthoate octaprenyltransferase, EC 2.5.1.74
   1-4-Dihydroxy-2-naphthoate + Farnesylfarnesylgeraniol -> CO2 + PPi + 2-Demethylmenaquinol 8  (cytosol)

3. S-adenosylmethione:2-demthylmenaquinole methyltransferase (menaquinone 8), EC 2.1.1.163
   S-Adenosyl-L-methionine + 2-Demethylmenaquinol 8 -> S-Adenosyl-homocysteine + H+ + Menaquinol 8  (cytosol)